Methylglyoxal degradation in Acidihalobacter yilgarnensis

Class: Secondary metabolite metabolism. Proteins placed by automatic annotation (unreviewed entries).

Sub-pathway: (R)-lactate from methylglyoxal
Step 1 of 2: lactoylglutathione lyase (EC 4.4.1.5). Genes: BI364_03995 (A0A1D8ILI1)
  (R)-S-lactoylglutathione = methylglyoxal + glutathione [RHEA:19069]
